L-cysteine biosynthesis in Takifugu bimaculatus

Class: Amino-acid biosynthesis. Proteins placed by automatic annotation (unreviewed entries).

Sub-pathway: L-cysteine from L-homocysteine and L-serine
Step 1 of 2: cystathionine beta-synthase (EC 4.2.1.22). Genes: fugu_002343 (A0A4Z2BQT0), fugu_001343 (A0A4Z2CJQ5)
  L-homocysteine + L-serine = L,L-cystathionine + H2O [RHEA:10112]
Step 2 of 2: cystathionine gamma-lyase (EC 4.4.1.1); homocysteine desulfhydrase (EC 4.4.1.2). Genes: fugu_006171 (A0A4Z2BAA3)
  L,L-cystathionine + H2O = 2-oxobutanoate + L-cysteine + NH4(+) [RHEA:14005]
  L-homocysteine + H2O = 2-oxobutanoate + hydrogen sulfide + NH4(+) + H(+) [RHEA:14501]
  L-homoserine = 2-oxobutanoate + NH4(+) [RHEA:24923]
  L-cysteine + H2O = hydrogen sulfide + pyruvate + NH4(+) + H(+) [RHEA:24931]
  L-selenocystathionine + H2O = L-selenocysteine + 2-oxobutanoate + NH4(+) [RHEA:31151]
